Tetrahydrofolate interconversion in Thermoflavifilum thermophilum

Class: One-carbon metabolism. Proteins placed by automatic annotation (unreviewed entries).

Member: glycine hydroxymethyltransferase (EC 2.1.2.1). Genes: glyA (SAMN05660895_1428, A0A1I7NDE6)
  (6R)-5,10-methylene-5,6,7,8-tetrahydrofolate + glycine + H2O = (6S)-5,6,7,8-tetrahydrofolate + L-serine [RHEA:15481]
Member: methylenetetrahydrofolate reductase (NADH) (EC 1.5.1.54); methylenetetrahydrofolate reductase [NAD(P)H] (EC 1.5.1.20). Genes: SAMN05660895_0845 (A0A1I7N7J8)
  (6S)-5-methyl-5,6,7,8-tetrahydrofolate + NAD(+) = (6R)-5,10-methylene-5,6,7,8-tetrahydrofolate + NADH + H(+) [RHEA:19821]
Member: methenyltetrahydrofolate cyclohydrolase (EC 3.5.4.9); methylenetetrahydrofolate dehydrogenase (NADP(+)) (EC 1.5.1.5). Genes: folD (SAMN05660895_1835, A0A1I7NH40)
  (6R)-5,10-methenyltetrahydrofolate + H2O = (6R)-10-formyltetrahydrofolate + H(+) [RHEA:23700]
  (6R)-5,10-methylene-5,6,7,8-tetrahydrofolate + NADP(+) = (6R)-5,10-methenyltetrahydrofolate + NADPH [RHEA:22812]
